DNA replication - Mycobacterium burgundiense
KEGG pathway mbug03030
Organism: Mycobacterium burgundiense (Prokaryotes > Bacteria > Actinomycetota > Mycolicibacterium)
Projected from a reference pathway through KEGG orthologs, so not all of it need apply to this organism.
Only part of this genome's gene assignments is listed here.
Class: Genetic Information Processing > Replication and repair

Genes:
- ligA (MU0053_003285): (GenBank) NAD-dependent DNA ligase LigA [K01972; EC 6.5.1.2]
- dnaB (MU0053_005141): (GenBank) replicative DNA helicase [K02314; EC 5.6.2.3]
- dnaG (MU0053_001786): (GenBank) DNA primase [K02316; EC 2.7.7.101]
- polA (MU0053_002170): (GenBank) DNA polymerase I [K02335; EC 2.7.7.7]
- dnaE (MU0053_002647): (GenBank) DNA polymerase III subunit alpha [K02337; EC 2.7.7.7]
- dnaN (MU0053_000002): (GenBank) DNA polymerase III subunit beta [K02338; EC 2.7.7.7]
- MU0053_001729: DNA polymerase III subunit delta [K02340; EC 2.7.7.7]
- MU0053_000319: DNA polymerase III subunit delta' [K02341; EC 2.7.7.7]
- MU0053_000229: DEDDh family exonuclease [K02342; EC 2.7.7.7]
- MU0053_002065: DEDD exonuclease domain-containing protein [K02342; EC 2.7.7.7]
- MU0053_000219: DNA polymerase III subunits gamma/tau [K02343; EC 2.7.7.7]
- rnhA (MU0053_000795): (GenBank) ribonuclease HI [K03469; EC 3.1.26.4]
- MU0053_003208: ribonuclease HII [K03470; EC 3.1.26.4]
- MU0053_002013: bifunctional RNase H/acid phosphatase [K22316; EC 3.1.26.4, 3.1.3.73]
